glysoja_027677 targets
Glycine soja, PlantRegMap

Method: promoter motif matches that lie in conserved elements or pass the FunTFBS conservation filter

Targets with a functional binding site (FunTFBS) (46):
glysoja_000249, glysoja_000430, glysoja_000806, glysoja_001749, glysoja_003210, glysoja_003690, glysoja_004046, glysoja_006136, glysoja_009058, glysoja_009233, glysoja_010006, glysoja_013256, glysoja_014108, glysoja_018317, glysoja_019240, glysoja_019571, glysoja_019998, glysoja_020706, glysoja_020804, glysoja_020960, glysoja_024653, glysoja_025645, glysoja_026268, glysoja_027214, glysoja_029060,
glysoja_030087, glysoja_030110, glysoja_031163, glysoja_031619, glysoja_032266, glysoja_033621, glysoja_033716, glysoja_033781, glysoja_033919, glysoja_035683, glysoja_036336, glysoja_037811, glysoja_040589, glysoja_043171, glysoja_044568, glysoja_045142, glysoja_046363, glysoja_047230, glysoja_047634, glysoja_048226, glysoja_049581

Targets with a motif in a conserved element (113):
glysoja_038425, glysoja_004138, glysoja_012784, glysoja_016354, glysoja_048625, glysoja_005036, glysoja_003485, glysoja_043591, glysoja_010910, glysoja_009125, glysoja_020611, glysoja_003744, glysoja_014101, glysoja_040805, glysoja_017771, glysoja_017485, glysoja_009417, glysoja_020874, glysoja_049562, glysoja_010431, glysoja_000325, glysoja_042044, glysoja_039816, glysoja_036958, glysoja_041919,
glysoja_016418, glysoja_028627, glysoja_023946, glysoja_011190, glysoja_020504, glysoja_033423, glysoja_042307, glysoja_029191, glysoja_042183, glysoja_044211, glysoja_009237, glysoja_040142, glysoja_002646, glysoja_002940, glysoja_026822, glysoja_007390, glysoja_005844, glysoja_015142, glysoja_021105, glysoja_022922, glysoja_022827, glysoja_014047, glysoja_023540, glysoja_040304, glysoja_003160,
glysoja_045601, glysoja_029656, glysoja_018605, glysoja_017062, glysoja_042798, glysoja_022377, glysoja_037747, glysoja_000933, glysoja_021945, glysoja_037374, glysoja_049650, glysoja_002017, glysoja_003896, glysoja_020330, glysoja_004997, glysoja_023541, glysoja_034486, glysoja_036007, glysoja_026436, glysoja_045324, glysoja_016106, glysoja_045536, glysoja_038435, glysoja_030346, glysoja_033497,
glysoja_012785, glysoja_027044, glysoja_041624, glysoja_012453, glysoja_012338, glysoja_041940, glysoja_015168, glysoja_024992, glysoja_038820, glysoja_019616, glysoja_034437, glysoja_010687, glysoja_028546, glysoja_025281, glysoja_005889, glysoja_001370, glysoja_016876, glysoja_030861, glysoja_015109, glysoja_005281, glysoja_010076, glysoja_032309, glysoja_050174, glysoja_046741, glysoja_035160,
glysoja_046742, glysoja_044474, glysoja_034722, glysoja_006345, glysoja_029056, glysoja_033536, glysoja_025410, glysoja_040298, glysoja_010630, glysoja_035829, glysoja_008796, glysoja_028640, glysoja_008716
